Fatty acid biosynthesis in Puccinia graminis f. sp. tritici

Class: Lipid metabolism. Proteins placed by automatic annotation (unreviewed entries).

Member: very-long-chain (3R)-3-hydroxyacyl-CoA dehydratase (EC 4.2.1.134). Genes: PGT21_023236 (A0A5B0LYH9)
  a very-long-chain (3R)-3-hydroxyacyl-CoA = a very-long-chain (2E)-enoyl-CoA + H2O [RHEA:45812]
Member: very-long-chain 3-oxoacyl-CoA reductase (EC 1.1.1.330). Genes: PGT21_024059 (A0A5B0NP96), PGT21_025903 (A0A5B0QCD8)
  a very-long-chain (3R)-3-hydroxyacyl-CoA + NADP(+) = a very-long-chain 3-oxoacyl-CoA + NADPH + H(+) [RHEA:48680]
